Pathway: Carbon fixation pathways in prokaryotes - Lacrimispora sinapis
KEGG pathway lsia00720
Organism: Lacrimispora sinapis (Prokaryotes > Bacteria > Clostridia > Lacrimispora)
The steps and any description are KEGG's general ones. This genome's genes are matched to them by orthology.
Only part of this genome's gene assignments is listed here.
Class: Metabolism > Energy metabolism

Carbon fixation is an important pathway for autotrophs living in various environments. Plants and cyanobacteria fix CO2 as organic compounds using solar energy mainly by the reductive pentose phosphate cycle (also called Calvin cycle, Calvin-Benson cycle, or Calvin-Benson-Bassham cycle). There are, at least, five additional carbon fixation pathways known to exist in autotrophic bacteria and archaea, which differ in reducing compounds, energy source, and oxygen sensitivity of enzymes. (i) The reductive citric acid cycle (Arnon-Buchanan cycle) is found in microaerophiles and anaerobes, such as green sulfur bacteria. In one complete turn of this cycle, four molecules of CO2 are fixed by the enzymes that are sensitive to oxygen, resulting in the production of one molecule of oxaloacetate, which is itself an intermediate of the cycle. (ii) The reductive acetyl-CoA pathway (Wood-Ljungdahl pathway) is found in strictly anaerobic bacteria and archaea (Proteobacteria, Planctomycetes, Spirochaetes, and Euryarchaeota), some of which are methane-forming. A bifunctional enzyme, carbon monoxide dehydrogenase/acetyl-CoA synthase, catalyzes the reactions from CO2 to CO and from CO2 to a methyl group, and then to generate acetyl-CoA. (iii) The 3-hydroxypropionate bicycle is found in some green non-sulphur bacteria of the family Chloroflexaceae. In one complete turn of this bicycle, three molecules of bicarbonate are converted into one molecule of pyruvate. In addition, this bicycle provides the secondary benefit of useful intermediates for biosynthesis: acetyl-CoA, glyoxylate, and succinyl-CoA. (iv) The hydroxypropionate-hydroxybutyrate cycle is found in aerobic Crenarchaeota, Acidianus, Metallosphaera, and Sulfolobales. Some of the intermediates and the carboxylation reactions are the same as in the 3-hydroxypropionate bicycle. One complete turn of this cycle generates two molecules of acetyl-CoA, one of which is reutilized in the the cycle and the other is removed for cell material biosynthesis. (v) The dicarboxylate-hydroxybutyrate cycle was named after its intermediates: succinate (a kind of dicarboxylate) and hydroxybutyrate. This cycle has been found only in Ignicoccus hospitals, a strictly anaerobic hyperthermophilic archaea. Recent genome study suggests that this cycle may exist in Desulfurococcales (to which Ignicoccus belongs) and Thermoproteales (a taxon close to the origin of archaea). The first half of the cycle, from acetyl-CoA to succinate-CoA, corresponds to the reductive citric acid cycle and the latter half of the cycle, from succinate-CoA to two molecules of acetyl-CoA, corresponds to the hydroxypropionate-hydroxybutyrate cycle.

Phosphate acetyltransferase-acetate kinase pathway, acetyl-CoA => acetate (module M00579, complete in this genome)
1) Acetyl-CoA <=> Acetyl phosphate. Acetyl-CoA + Orthophosphate <=> CoA + Acetyl phosphate (R00230, EC 2.3.1.8). Catalysed by phosphate acetyltransferase: pta (VIG27_17620); putative phosphotransacetylase: VIG27_08195.
2) Acetyl phosphate <=> Acetate. ATP + Acetate <=> ADP + Acetyl phosphate (R00315, EC 2.7.2.1). Catalysed by acetate kinase: VIG27_16825.

Further reactions
  Acetyl-CoA => Malonyl-CoA. ATP + Acetyl-CoA + HCO3- <=> ADP + Orthophosphate + Malonyl-CoA (R00742, EC 6.4.1.2). Catalysed by acetyl-CoA carboxylase, biotin carboxylase subunit: VIG27_00195; acetyl-CoA carboxylase biotin carboxyl carrier protein: accB (VIG27_00185).
  Fumarate <=> (S)-Malate. (S)-Malate <=> Fumarate + H2O (R01082, EC 4.2.1.2). Catalysed by fumarate hydratase subunit beta: VIG27_00050.
  Acetyl-CoA => Pyruvate. 2 Reduced ferredoxin + Acetyl-CoA + CO2 + 2 H+ <=> 2 Oxidized ferredoxin + Pyruvate + CoA (R01196, EC 1.2.7.1). Catalysed by pyruvate-ferredoxin/flavodoxin oxidoreductase: nifJ (VIG27_07315).
  Acetyl-CoA => Pyruvate. Pyruvate + CoA + Oxidized flavodoxin <=> Acetyl-CoA + CO2 + Reduced flavodoxin (R10866, EC 1.2.8.1). Catalysed by pyruvate-ferredoxin/flavodoxin oxidoreductase: nifJ.
  Pyruvate => Phosphoenolpyruvate. ATP + Pyruvate + Orthophosphate <=> AMP + Phosphoenolpyruvate + Diphosphate (R00206, EC 2.7.9.1). Catalysed by pyruvate, orthophosphate dikinase: ppdK (VIG27_12970).
  CO2 => CO. CO + H2O + 2 Oxidized ferredoxin <=> CO2 + 2 Reduced ferredoxin + 2 H+ (R07157, EC 1.2.7.4). Catalysed by anaerobic carbon-monoxide dehydrogenase catalytic subunit: cooS (VIG27_16925).
  Formate + Tetrahydrofolate => 10-Formyltetrahydrofolate. Tetrahydrofolate + Formate + ATP <=> ADP + Orthophosphate + 10-Formyltetrahydrofolate (R00943, EC 6.3.4.3). Catalysed by formate--tetrahydrofolate ligase: VIG27_09175.
  5,10-Methylenetetrahydrofolate => 5-Methyltetrahydrofolate. 5-Methyltetrahydrofolate + NAD+ <=> 5,10-Methylenetetrahydrofolate + NADH + H+ (R07168, EC 1.5.1.54). Catalysed by methylenetetrahydrofolate reductase (NADH): metF (VIG27_10465).

Modules complete in this genome
  Phosphate acetyltransferase-acetate kinase pathway, acetyl-CoA => acetate (M00579)
